AGORA2 Paeniclostridium sordellii W2945: Pentose phosphate pathway
Organism: Paeniclostridium sordellii W2945
13 reactions and 14 genes.
Reactions are grouped by the subsystem they have in other AGORA2 strains.

- ATP + 2-deoxy-D-ribose => 2-deoxy-D-ribose 5-phosphate(2-) + ADP + proton in the cytoplasm. Deoxyribokinase (EC 2.7.1.15), encoded by Paeniclostridium_sordellii_W2945__.RAST.CDS.1254 or Paeniclostridium_sordellii_W2945__.RAST.CDS.1601. Rhea 30874; KEGG R02750; MetaNetX MNXR97781.
- 2-deoxy-D-ribose 5-phosphate(2-) <=> Acetaldehyde + Glyceraldehyde 3-phosphate in the cytoplasm. 2-Deoxy-D-ribose-5-phosphate acetaldehyde-lyase (EC 4.1.2.4), encoded by Paeniclostridium_sordellii_W2945__.RAST.CDS.2889 or Paeniclostridium_sordellii_W2945__.RAST.CDS.2187. MetaNetX MNXR50871.
- Glyceraldehyde 3-phosphate + Sedoheptulose 7-phosphate <=> D-Erythrose 4-phosphate + D-Fructose 6-phosphate in the cytoplasm. Transaldolase (EC 2.2.1.2), encoded by Paeniclostridium_sordellii_W2945__.RAST.CDS.2892 or Paeniclostridium_sordellii_W2945__.RAST.CDS.2629. KEGG R01827; MetaNetX MNXR104715.
- Sedoheptulose 1,7-bisphosphate <=> Dihydroxyacetone phosphate + D-Erythrose 4-phosphate in the cytoplasm. Sedoheptulose 1,7-bisphosphate D-glyceraldehyde-3-phosphate-lyase (EC 4.1.2.13), encoded by Paeniclostridium_sordellii_W2945__.RAST.CDS.3216. MetaNetX MNXR2186.
- D-Erythrose 4-phosphate + D-xylulose 5-phosphate(2-) <=> D-Fructose 6-phosphate + Glyceraldehyde 3-phosphate in the cytoplasm. Transketolase (EC 2.2.1.1), encoded by Paeniclostridium_sordellii_W2945__.RAST.CDS.2600 or Paeniclostridium_sordellii_W2945__.RAST.CDS.2601. KEGG R01830; MetaNetX MNXR104869.
- alpha-D-Ribose 5-phosphate + D-xylulose 5-phosphate(2-) <=> Glyceraldehyde 3-phosphate + Sedoheptulose 7-phosphate in the cytoplasm. Transketolase (EC 2.2.1.1), encoded by Paeniclostridium_sordellii_W2945__.RAST.CDS.2600 or Paeniclostridium_sordellii_W2945__.RAST.CDS.2601. MetaNetX MNXR104868.
- ATP + Sedoheptulose 7-phosphate => ADP + proton + Sedoheptulose 1,7-bisphosphate in the cytoplasm. ATPSedoheptulose 7-phosphate 1-phosphotransferase (EC 2.7.1.11), encoded by Paeniclostridium_sordellii_W2945__.RAST.CDS.3059. MetaNetX MNXR4174.
- 2-Deoxy-D-ribose 1-phosphate <=> 2-deoxy-D-ribose 5-phosphate(2-) in the cytoplasm. 2-Deoxy-D-Ribose 1-Phosphate 1, 5-Phosphomutase Ec:5.4.2.7, encoded by Paeniclostridium_sordellii_W2945__.RAST.CDS.2313. MetaNetX MNXR4396.
- alpha-D-Ribose 1-phosphate <=> alpha-D-Ribose 5-phosphate in the cytoplasm. Phosphopentomutase (EC 5.4.2.-, 5.4.2.2, 5.4.2.7), encoded by Paeniclostridium_sordellii_W2945__.RAST.CDS.2313. MetaNetX MNXR103115.
- ATP + alpha-D-Ribose 5-phosphate <=> AMP + proton + 5-Phospho-alpha-D-ribose 1-diphosphate in the cytoplasm. Phosphoribosylpyrophosphate Synthetase (EC 2.7.6.1), encoded by Paeniclostridium_sordellii_W2945__.RAST.CDS.2657. MetaNetX MNXR103215.
- alpha-D-Ribose 5-phosphate <=> D-ribulose 5-phosphate(2-) in the cytoplasm. Ribose-5-Phosphate Isomerase (EC 5.3.1.6), encoded by Paeniclostridium_sordellii_W2945__.RAST.CDS.2619. MetaNetX MNXR104084.
- D-ribulose 5-phosphate(2-) <=> D-xylulose 5-phosphate(2-) in the cytoplasm. Ribulose 5-Phosphate 3-Epimerase (EC 5.1.3.1), encoded by Paeniclostridium_sordellii_W2945__.RAST.CDS.2261. KEGG R01529; MetaNetX MNXR104083.
- ATP + D-ribose => ADP + proton + alpha-D-Ribose 5-phosphate in the cytoplasm. Ribokinase (EC 2.7.1.15), encoded by Paeniclostridium_sordellii_W2945__.RAST.CDS.1254 or Paeniclostridium_sordellii_W2945__.RAST.CDS.1601. MetaNetX MNXR103431.